A KEGG organism pathway
Organism: Oceanisphaera avium (Prokaryotes > Bacteria > other Gammaproteobacteria > Oceanisphaera)
Genes are placed on KEGG's reference pathway by orthology. The organism may not use every step.

Reaction sequence 1
(1) L-Glutamate => gamma-L-Glutamyl-L-cysteine. ATP + L-Glutamate + L-Cysteine <=> ADP + Orthophosphate + gamma-L-Glutamyl-L-cysteine (R00894, EC 6.3.2.2). Catalysed by glutamate---cysteine ligase: CBP12_07710.
(2) gamma-L-Glutamyl-L-cysteine => Glutathione. ATP + gamma-L-Glutamyl-L-cysteine + Glycine <=> ADP + Orthophosphate + Glutathione (R00497, EC 6.3.2.3). Catalysed by glutathione synthase: CBP12_04845.

Further reactions
- 5-Oxoproline => L-Glutamate. ATP + 5-Oxoproline + 2 H2O <=> ADP + Orthophosphate + L-Glutamate (R00251, EC 3.5.2.9). Catalysed by 5-oxoprolinase (ATP-hydrolysing) subunit A: CBP12_10680; 5-oxoprolinase (ATP-hydrolysing) subunit C: CBP12_10670.
- NADPH + Glutathione disulfide => NADP+ + Glutathione. 2 Glutathione + NADP+ <=> Glutathione disulfide + NADPH + H+ (R00115, EC 1.8.1.7). Catalysed by glutathione reductase (NADPH): CBP12_09615.
- Glutathione => Glutathione disulfide. Hydrogen peroxide + 2 Glutathione <=> Glutathione disulfide + 2 H2O (R00274, EC 1.11.1.9). Catalysed by glutathione peroxidase: CBP12_10690.
- Glutathione => Cys-Gly + L-Glutamate. Glutathione + H2O <=> Cys-Gly + L-Glutamate (R00494, EC 3.4.19.13). Catalysed by gamma-glutamyltranspeptidase / glutathione hydrolase: CBP12_03955.
- Cys-Gly => Glycine + L-Cysteine. Cys-Gly + H2O <=> L-Cysteine + Glycine (R00899, EC 3.4.11.1, 3.4.11.2, 3.4.13.-). Catalysed by leucyl aminopeptidase: CBP12_12410; aminopeptidase N: CBP12_03585; dipeptidase D: CBP12_06485.
- Glutathione + L-Amino acid => (5-L-Glutamyl)-L-amino acid + Cys-Gly. Glutathione + L-Amino acid <=> Cys-Gly + (5-L-Glutamyl)-L-amino acid (R01262, EC 2.3.2.2). Catalysed by gamma-glutamyltranspeptidase / glutathione hydrolase: CBP12_03955.
- RX + Glutathione => R-S-Glutathione. RX + Glutathione <=> Halide + R-S-Glutathione (R03522, EC 2.5.1.18). Catalysed by glutathione S-transferase: CBP12_11630, CBP12_11655, CBP12_02630.
- R-S-Glutathione => R-S-Cysteinylglycine + L-Glutamate. R-S-Glutathione + H2O <=> R-S-Cysteinylglycine + L-Glutamate (R03916, EC 2.3.2.2). Catalysed by gamma-glutamyltranspeptidase / glutathione hydrolase: CBP12_03955.
- R-S-Cysteinylglycine => S-Substituted L-cysteine + Glycine. R-S-Cysteinylglycine + H2O <=> S-Substituted L-cysteine + Glycine (R04951, EC 3.4.11.1, 3.4.11.2, 3.4.13.-). Catalysed by leucyl aminopeptidase: CBP12_12410; aminopeptidase N: CBP12_03585; dipeptidase D: CBP12_06485.
- Glutathione <=> Cys-Gly + 5-Oxoproline (R11861, EC 4.3.2.7). Catalysed by glutathione-specific gamma-glutamylcyclotransferase: CBP12_10885.
- Glutathione => Glutathione disulfide. 2 Glutathione + ROOH <=> Glutathione disulfide + H2O + ROH (R12578, EC 1.11.1.27). Catalysed by glutathione-dependent peroxiredoxin: CBP12_12940.
- NADP+ => NADPH. Isocitrate + NADP+ <=> 2-Oxoglutarate + CO2 + NADPH + H+ (R00267, EC 1.1.1.42). Catalysed by isocitrate dehydrogenase: CBP12_11755.

This pathway is Glutathione metabolism - Oceanisphaera avium.
KEGG pathway ocm00480
Class: Metabolism > Metabolism of other amino acids

Modules complete in this genome
- Glutathione biosynthesis, glutamate => glutathione (M00118)
